One subsystem of EMBL GEMs Shewanella piezotolerans WP3, a genome-scale metabolic model of Shewanella piezotolerans WP3: 6 reactions and 10 genes.
The model file names no subsystems; reactions are grouped by the subsystem or pathway that their identifiers have in BiGG, VMH, KEGG or MetaCyc, so a group may be only a fragment of its pathway.

reaction | equation | compartment | EC | gene rule | PMID
Malate synthase | Acetyl-CoA + Glyoxylate + H2O → CoA + H+ + L-Malate | cytosol | 2.3.3.9 | WP_020911597.1 or WP_020912716.1 or WP_020912766.1 | -
Malic enzyme (NAD) | L-Malate + NAD+ → CO2 + NADH + Pyruvate | cytosol | 1.1.1.39 | WP_020910693.1 or WP_020913894.1 | -
Inorganic diphosphatase | H2O + Diphosphate → H+ + 2 Phosphate | cytosol | 3.6.1.1 | WP_020910649.1 or WP_020911526.1 or WP_020912646.1 | -
Inorganic triphosphatase | H2O + Inorganic triphosphate → H+ + Phosphate + Diphosphate | cytosol | 3.6.1.25 | WP_020910649.1 or WP_020911526.1 | -
Phosphoenolpyruvate carboxylase | CO2 + H2O + Phosphoenolpyruvate → H+ + Oxaloacetate + Phosphate | cytosol | 4.1.1.31 | WP_020912171.1 | -
Phosphoenolpyruvate carboxykinase | ATP + Oxaloacetate → ADP + CO2 + Phosphoenolpyruvate | cytosol | 4.1.1.49 | WP_020910409.1 | -

Genes: WP_020911597.1, WP_020912716.1, WP_020912766.1, WP_020910693.1, WP_020913894.1, WP_020910649.1, WP_020911526.1, WP_020912646.1, WP_020912171.1, WP_020910409.1

Subsystem: Anaplerotic Reactions